Beta-ketoadipate pathway in Skermanella stibiiresistens SB22

Class: Aromatic compound metabolism. Proteins placed by automatic annotation (unreviewed entries).

Sub-pathway: 5-oxo-4,5-dihydro-2-furylacetate from catechol
Step 1 of 3: catechol 1,2-dioxygenase (EC 1.13.11.1). Genes: N825_31950 (W9GQA9)
  catechol + O2 = cis,cis-muconate + 2 H(+) [RHEA:23852]
Step 3 of 3: muconolactone Delta-isomerase (EC 5.3.3.4). Genes: N825_31945 (W9GWV3)
  (S)-muconolactone = (4,5-dihydro-5-oxofuran-2-yl)-acetate [RHEA:12348]
